EMBL GEMs Aerococcus suis DSM 21500: Reactions with no subsystem
Organism: Aerococcus suis DSM 21500
7 reactions and 6 genes.

reaction | equation | compartment | EC | gene rule | PMID
HMGCOASi: Hydroxymethylglutaryl CoA synthase (ir) | Acetoacetyl-CoA + Acetyl-CoA + H2O → CoA + H+ + Hydroxymethylglutaryl CoA | cytosol | 2.3.3.10 | WP_084097838.1 | -
HMGCOARi: Hydroxymethylglutaryl CoA reductase (ir) | 2 H+ + 2 NADPH + Hydroxymethylglutaryl CoA → CoA + 2 NADP+ + R Mevalonate | cytosol | 1.1.1.34 | WP_084097837.1 | -
ICH: IMP cyclohydrolase | 5-Formamido-1-(5-phospho-D-ribosyl)imidazole-4-carboxamide → H2O + IMP | cytosol | 3.5.4.10 | WP_084098935.1 | -
NCTPPRT: Nicotinate phosphoribosyltransferase | Nicotinate D-ribonucleotide + Diphosphate ⇌ H+ + Nicotinate + 5-Phospho-alpha-D-ribose 1-diphosphate | cytosol | - | WP_084099275.1 | -
PGM_1: Phosphoglycerate mutase | 3-Phospho-D-glycerate ⇌ D-Glycerate 2-phosphate | cytosol | 5.4.2.12 | WP_084098348.1 or WP_084098372.1 | -
SCYSSL_1: SCYSSL | 2 Reduced glutathione + S-Sulfo-L-cysteine ⇌ L-Cysteine + Oxidized glutathione + H+ + Sulfite | cytosol | - | - | -
Growth: Biomass reaction | 0.000215957 10-Formyltetrahydrofolate + 0.497466 L-Alanine + 0.000215957 S-Adenosyl-L-methionine + 0.286451 L-Arginine + 0.233442 L-Asparagine + 0.233442 L-Aspartate + 52.4155 ATP + 0.00504062 Calcium + 0.00504062 Chloride + 0.000557809 CoA + 9.68419e-05 Co2+ + 0.129292 CTP + 0.000686609 Cu2+ + 0.0886878 L-Cysteine + 0.0253397 DATP + 0.0261638 DCTP + 0.0261638 DGTP + 0.0253397 DTTP + 0.000215957 FAD + 0.00650293 Fe2+ + 0.00756142 Fe3+ + 0.254849 L-Glutamine + 0.254849 L-Glutamate + 0.59329 Glycine + 0.208303 GTP + 47.0666 H2O + 0.0917461 L-Histidine + 0.281354 L-Isoleucine + 0.189029 Potassium + 0.436303 L-Leucine + 0.332324 L-Lysine + 0.148832 L-Methionine + 0.00840103 Magnesium + 0.000215957 5,10-Methylenetetrahydrofolate + 0.000669178 Mn2+ + 9.68419e-05 Menaquinol 8 + 0.00177318 NAD+ + 0.000432883 NADP+ + 0.179414 L-Phenylalanine + 0.214074 L-Proline + 0.000215957 Pyridoxal 5'-phosphate + 0.000215957 Riboflavin + 0.208977 L-Serine + 0.004201 Sulfate + 0.000215957 5,6,7,8-Tetrahydrofolate + 0.000215957 Thiamine diphosphate + 0.245675 L-Threonine + 0.0550478 L-Tryptophan + 0.133541 L-Tyrosine + 0.0968419 Undecaprenyl-diphospho-N-acetylmuramoyl-(N-acetylglucosamine)-L-ala-D-glu-meso-2,6-diaminopimeloyl-D-ala-D-ala + 0.139553 UTP + 0.409798 L-Valine + 0.000330231 Zinc → 52.2462 ADP + 52.2462 H+ + 52.242 Phosphate + 0.749462 Diphosphate | cytosol | - | - | -

Genes: WP_084097837.1, WP_084097838.1, WP_084098935.1, WP_084099275.1, WP_084098348.1, WP_084098372.1